A KEGG organism pathway
Organism: Chelonoidis abingdonii (Abingdon island giant tortoise) (Eukaryotes > Animals > Reptiles > Testudines)
The steps and any description are KEGG's general ones. This genome's genes are matched to them by orthology.

Genes:
MRPS9 (116814713): 28S ribosomal protein S9, mitochondrial [K02996]
RPL3L (116814834): 60S ribosomal protein L3-like isoform X1 [K02925]
RPS2 (116814835): 40S ribosomal protein S2 [K02981]
116814898: large subunit 5S ribosomal RNA [K01981]
RPL22 (116815384): 60S ribosomal protein L22 isoform X1 [K02891]
116815592: small subunit ribosomal protein S24e [K02974]
RPL13 (116815685): 60S ribosomal protein L13 [K02873]
116815746: small subunit ribosomal protein S15e [K02958]
RPL37A (116815797): 60S ribosomal protein L37a isoform X1 [K02921]
KGD4 (116816071): 28S ribosomal protein S36, mitochondrial [K17414]
RPL21 (116816252): 60S ribosomal protein L21 [K02889]
116816280: large subunit ribosomal protein L51 [K17432]
MRPL30 (116816288): 39S ribosomal protein L30, mitochondrial [K02907]
RPS27L (116816315): 40S ribosomal protein S27-like [K02978]
MRPS6 (116816488): 28S ribosomal protein S6, mitochondrial isoform X1 [K02990]
RPL4 (116816651): 60S ribosomal protein L4 [K02930]
MRPL16 (116816916): 39S ribosomal protein L16, mitochondrial isoform X1 [K02878]
MRPS15 (116817047): 28S ribosomal protein S15, mitochondrial isoform X1 [K02956]
116817110: large subunit ribosomal protein L53 [K17434]
MRPL37 (116817127): 39S ribosomal protein L37, mitochondrial [K17418]
RPL39 (116817188): 60S ribosomal protein L39 [K02924]
DAP3 (116817256): 28S ribosomal protein S29, mitochondrial isoform X1 [K17408]
RPL35 (116817421): 60S ribosomal protein L35 [K02918]
RPL7A (116817473): 60S ribosomal protein L7a [K02936]
MRPS2 (116817499): 28S ribosomal protein S2, mitochondrial [K02967]
MRPL9 (116817650): 39S ribosomal protein L9, mitochondrial [K02939]
RPS29 (116818095): 40S ribosomal protein S29 [K02980]
RPS19 (116818405): 40S ribosomal protein S19 [K02966]
MRPL52 (116818423): 39S ribosomal protein L52, mitochondrial [K17433]
MRPS27 (116818574): 28S ribosomal protein S27, mitochondrial isoform X1 [K17406]
MRPL50 (116818931): 39S ribosomal protein L50, mitochondrial [K17431]
MRPS18A (116819049): 39S ribosomal protein S18a, mitochondrial [K02963]
MRPL14 (116819054): 39S ribosomal protein L14, mitochondrial isoform X1 [K02874]
MRPL23 (116819056): 39S ribosomal protein L23, mitochondrial isoform X1 [K02892]
MRPL15 (116819541): 39S ribosomal protein L15, mitochondrial [K02876]
116819610: large subunit ribosomal protein L3e [K02925]
MRPL35 (116819641): 39S ribosomal protein L35, mitochondrial [K02916]
MRPL22 (116819696): 39S ribosomal protein L22, mitochondrial [K02890]
RPS14 (116819927): 40S ribosomal protein S14 [K02955]
RPL36A (116819985): 60S ribosomal protein L36a [K02929]
MRPL18 (116820287): 39S ribosomal protein L18, mitochondrial [K02881]
RPL27 (116820345): 60S ribosomal protein L27 [K02901]
RPL5 (116820493): 60S ribosomal protein L5 isoform X1 [K02932]
MRPL21 (116820559): 39S ribosomal protein L21, mitochondrial [K02888]
RPS27A (116820659): ubiquitin-40S ribosomal protein S27a [K02977]
RPL30 (116820838): 60S ribosomal protein L30 [K02908]
116821274: ubiquitin [K02927]
MRPS17 (116821355): 28S ribosomal protein S17, mitochondrial [K02961]
MRPL54 (116821471): 39S ribosomal protein L54, mitochondrial [K17435]
MRPL42 (116821587): 39S ribosomal protein L42, mitochondrial isoform X1 [K17423]
MRPL39 (116821612): 39S ribosomal protein L39, mitochondrial isoform X1 [K17420]
116821751: large subunit ribosomal protein L28e [K02903]
116821791: large subunit ribosomal protein LP1 [K02942]
MRPS12 (116822412): 28S ribosomal protein S12, mitochondrial [K02950]
RPL36 (116822592): 60S ribosomal protein L36 [K02920]
MRPL40 (116822860): 39S ribosomal protein L40, mitochondrial [K17421]
MRPL13 (116822978): 39S ribosomal protein L13, mitochondrial isoform X1 [K02871]
RPL35A (116823000): large subunit ribosomal protein L35Ae [K02917]
RPLP0 (116823355): large subunit ribosomal protein LP0 [K02941]
MRPS14 (116823710): 28S ribosomal protein S14, mitochondrial [K02954]
MRPS23 (116824240): 28S ribosomal protein S23, mitochondrial isoform X1 [K17402]
MRPL20 (116824576): 39S ribosomal protein L20, mitochondrial [K02887]
RPS12 (116824895): 40S ribosomal protein S12 [K02951]
MRPL36 (116824923): 39S ribosomal protein L36, mitochondrial [K02919]
RPS5 (116824965): 40S ribosomal protein S5 [K02989]
MRPL2 (116825043): 39S ribosomal protein L2, mitochondrial [K02886]
MRPL48 (116825264): 39S ribosomal protein L48, mitochondrial [K17429]
RPL15 (116825286): 60S ribosomal protein L15 [K02877]
MRPS34 (116825487): 28S ribosomal protein S34, mitochondrial [K17412]
MRPL28 (116825504): 39S ribosomal protein L28, mitochondrial [K02902]
RPSA (116825556): 40S ribosomal protein SA [K02998]
MRPL51 (116825746): large subunit ribosomal protein L51 [K17432]
RPS28 (116825863): 40S ribosomal protein S28 [K02979]
RPS23 (116825893): 40S ribosomal protein S23 [K02973]
116825894: small subunit ribosomal protein S23e [K02973]
UBA52 (116826218): ubiquitin-60S ribosomal protein L40 [K02927]
RPS24 (116826373): 40S ribosomal protein S24 isoform X1 [K02974]
MRPS33 (116826448): 28S ribosomal protein S33, mitochondrial [K17411]
RPL22L1 (116826746): 60S ribosomal protein L22-like 1 isoform X1 [K02891]
MRPL47 (116826783): 39S ribosomal protein L47, mitochondrial isoform X1 [K17428]
MRPS35 (116826928): 28S ribosomal protein S35, mitochondrial isoform X1 [K17413]
116826998: large subunit ribosomal protein L35e [K02918]
RPL14 (116827005): 60S ribosomal protein L14 [K02875]
RPL32 (116827066): 60S ribosomal protein L32 [K02912]
MRPS25 (116827075): 28S ribosomal protein S25, mitochondrial [K17404]
MRPL1 (116827161): 39S ribosomal protein L1, mitochondrial isoform X1 [K02863]
RACK1 (116827231): receptor of activated protein C kinase 1 [K14753]
RPL7 (116827325): 60S ribosomal protein L7 [K02937]
MRPL27 (116827521): 39S ribosomal protein L27, mitochondrial [K02899]
RPS26 (116827774): 40S ribosomal protein S26 [K02976]
RPS25 (116827974): 40S ribosomal protein S25 [K02975]
116828646: large subunit ribosomal protein L53 [K17434]
MRPS10 (116828756): 28S ribosomal protein S10, mitochondrial isoform X1 [K02946]
MRPS5 (116828798): 28S ribosomal protein S5, mitochondrial [K02988]
116828970: large subunit ribosomal protein L35Ae [K02917]
RPS18 (116829516): 40S ribosomal protein S18 [K02964]
RPL23A (116829716): 60S ribosomal protein L23a [K02893]
MRPL44 (116829830): 39S ribosomal protein L44, mitochondrial [K17425; EC 3.1.26.-]
RPL18A (116829846): 60S ribosomal protein L18a [K02882]
RPL11 (116830224): 60S ribosomal protein L11 [K02868]
116830399: large subunit ribosomal protein L52 [K17433]
MRPS21 (116830571): 28S ribosomal protein S21, mitochondrial [K02970]
116830601: large subunit 5.8S ribosomal RNA [K01986]
116830603: large subunit 28S/25S ribosomal RNA [K01982]
MRPL33 (116830626): 39S ribosomal protein L33, mitochondrial isoform X1 [K02913]
RPL3 (116830642): large subunit ribosomal protein L3e [K02925]
MRPS24 (116830705): 28S ribosomal protein S24, mitochondrial [K17403]
RPS15A (116830841): 40S ribosomal protein S15a isoform X1 [K02957]
RPL9 (116831032): 60S ribosomal protein L9 [K02940]
RPS15 (116831188): 40S ribosomal protein S15 [K02958]
MRPL17 (116831211): 39S ribosomal protein L17, mitochondrial [K02879]
RPS7 (116831240): 40S ribosomal protein S7 [K02993]
RPS17 (116831277): 40S ribosomal protein S17 isoform X1 [K02962]
MRPL45 (116831370): 39S ribosomal protein L45, mitochondrial [K17426]
RPL19 (116831396): 60S ribosomal protein L19 isoform X1 [K02885]
RPL23 (116831402): 60S ribosomal protein L23 [K02894]
MRPL10 (116831421): 39S ribosomal protein L10, mitochondrial isoform X1 [K02864]
RPS4X (116831533): 40S ribosomal protein S4, X isoform [K02987]
MRPL41 (116831740): 39S ribosomal protein L41, mitochondrial [K17422]
MRPL24 (116831805): 39S ribosomal protein L24, mitochondrial [K02895]
116831866: small subunit ribosomal protein S25e [K02975]
RPL10A (116832104): 60S ribosomal protein L10a [K02865]
RPS10 (116832123): 40S ribosomal protein S10 [K02947]
MRPL38 (116832245): 39S ribosomal protein L38, mitochondrial isoform X1 [K17419]
MRPS7 (116832267): 28S ribosomal protein S7, mitochondrial [K02992]
RPL18 (116832361): LOW QUALITY PROTEIN: 60S ribosomal protein L18 [K02883]
RPL28 (116832372): 60S ribosomal protein L28 [K02903]
MRPL4 (116832441): 39S ribosomal protein L4, mitochondrial [K02926]
RPS3A (116832485): 40S ribosomal protein S3a [K02984]
RPS8 (116832547): 40S ribosomal protein S8 [K02995]
MRPL32 (116832628): LOW QUALITY PROTEIN: 39S ribosomal protein L32, mitochondrial [K02911]
RPS27 (116832728): 40S ribosomal protein S27 [K02978]
116832798: small subunit ribosomal protein S26e [K02976]
RPL31 (116832854): 60S ribosomal protein L31 [K02910]
RPL10 (116833538): large subunit ribosomal protein L10e [K02866]
MRPS31 (116833570): 28S ribosomal protein S31, mitochondrial [K17410]
116833605: large subunit ribosomal protein L12e [K02870]
116833643: small subunit ribosomal protein S17 [K02961]
116833794: small subunit ribosomal protein S28e [K02979]
MRPL43 (116833957): 39S ribosomal protein L43, mitochondrial [K17424]
RPL8 (116833985): 60S ribosomal protein L8 [K02938]
RPS3 (116834384): 40S ribosomal protein S3 [K02985]
116834460: large subunit ribosomal protein L17e [K02880]
RSL24D1 (116834520): probable ribosome biogenesis protein RLP24 [K02896]
116834592: large subunit ribosomal protein L27Ae [K02900]
116834593: large subunit ribosomal protein L27Ae [K02900]
MRPL34 (116834606): 39S ribosomal protein L34, mitochondrial [K02914]
RPS20 (116834651): 40S ribosomal protein S20 [K02969]
MRPS22 (116834802): 28S ribosomal protein S22, mitochondrial isoform X1 [K17401]
RPL38 (116834842): 60S ribosomal protein L38 [K02923]
RPS9 (116834916): 40S ribosomal protein S9 [K02997]
RPS6 (116835072): 40S ribosomal protein S6 [K02991]
MRPL12 (116835897): 39S ribosomal protein L12, mitochondrial [K02935]
RPS13 (116835940): 40S ribosomal protein S13 [K02953]
116835950: large subunit ribosomal protein L18e [K02883]
MRPL19 (116836481): 39S ribosomal protein L19, mitochondrial [K02884]
MRPS18C (116836671): 28S ribosomal protein S18c, mitochondrial isoform X1 [K02963]
RPL6 (116836790): 60S ribosomal protein L6 [K02934]
MRPS18B (116836830): 28S ribosomal protein S18b, mitochondrial [K16174]
RPS11 (116836865): 40S ribosomal protein S11 [K02949]
116837080: large subunit ribosomal protein L11e [K02868]
RPL26L1 (116837227): 60S ribosomal protein L26-like 1 [K02898]
116837426: large subunit ribosomal protein LP0 [K02941]
RPL34 (116837671): 60S ribosomal protein L34 [K02915]
RPS21 (116837686): 40S ribosomal protein S21 [K02971]
RPL37 (116837851): 60S ribosomal protein L37 [K02922]
RPLP1 (116838189): 60S acidic ribosomal protein P1 [K02942]
MRPL55 (116838341): 39S ribosomal protein L55, mitochondrial [K17436]
RPLP2 (116838691): 60S acidic ribosomal protein P2 [K02943]
MRPL11 (116838755): 39S ribosomal protein L11, mitochondrial isoform X1 [K02867]
FAU (116838859): ubiquitin-like protein fubi and ribosomal protein S30 [K02983]
MRPL49 (116838860): 39S ribosomal protein L49, mitochondrial isoform X1 [K17430]
RPL24 (116838930): 60S ribosomal protein L24 [K02896]
116838976: small subunit ribosomal protein S18b, mitochondrial [K16174]
116839156: large subunit ribosomal protein LP2 [K02943]
MRPS30 (116839391): 39S ribosomal protein S30, mitochondrial [K17409]
MRPL3 (116839736): 39S ribosomal protein L3, mitochondrial [K02906]
RPS16 (116839986): 40S ribosomal protein S16 [K02960]
116840090: large subunit ribosomal protein L37e [K02922]
RPL13A (116840092): 60S ribosomal protein L13a isoform X1 [K02872]
MRPL46 (116840124): 39S ribosomal protein L46, mitochondrial [K17427]
MRPS11 (116840125): 28S ribosomal protein S11, mitochondrial [K02948]
I3K24_mgr01 (60253674): 16S ribosomal RNA [K26192]
I3K24_mgr02 (60253675): 12S ribosomal RNA [K26191]

The pathway described above: Ribosome - Chelonoidis abingdonii (Abingdon island giant tortoise)
KEGG pathway cabi03010
Class: Genetic Information Processing > Translation
